Teichoic acid biosynthesis - Pseudomonas alloputida
KEGG pathway pald00552
Organism: Pseudomonas alloputida (Prokaryotes > Bacteria > other Gammaproteobacteria > Pseudomonas)
Genes are placed on KEGG's reference pathway by orthology. The organism may not use every step.
Class: Metabolism > Glycan biosynthesis and metabolism

[Reactions]
di-trans,poly-cis-Undecaprenyl diphosphate => di-trans,poly-cis-Undecaprenyl phosphate. di-trans,poly-cis-Undecaprenyl diphosphate + H2O <=> di-trans,poly-cis-Undecaprenyl phosphate + Orthophosphate (R05627, EC 3.6.1.27). Catalysed by undecaprenyl-diphosphatase: LU682_016325.
UDP-N-acetyl-alpha-D-glucosamine => UDP-2-acetamido-4-dehydro-2,6-dideoxyglucose. UDP-N-acetyl-alpha-D-glucosamine <=> UDP-2-acetamido-4-dehydro-2,6-dideoxyglucose + H2O (R10266, EC 4.2.1.135). Catalysed by UDP-N-acetylglucosamine 4,6-dehydratase: LU682_021850.
